One subsystem of EMBL GEMs Oceanobacillus senegalensis Marseille P3587, a genome-scale metabolic model of Oceanobacillus senegalensis Marseille P3587: 6 reactions and 3 genes.
The model file names no subsystems; reactions are grouped by the subsystem or pathway that their identifiers have in BiGG, VMH, KEGG or MetaCyc, so a group may be only a fragment of its pathway.

1. Mevalonate kinase  atp, EC 2.7.1.36
   ATP + R Mevalonate => ADP + H+ + R 5 Phosphomevalonate  (cytosol)
   Genes: WP_085993614.1

2. Phosphomevalonate kinase, EC 2.7.4.2
   ATP + R 5 Phosphomevalonate => ADP + R 5 Diphosphomevalonate  (cytosol)
   Genes: WP_085993612.1

3. Diphosphomevalonate decarboxylase, EC 4.1.1.33
   ATP + R 5 Diphosphomevalonate => ADP + CO2 + Isopentenyl diphosphate + Phosphate  (cytosol)
   Genes: WP_085993613.1

4. Mevalonate kinase  ctp, EC 2.7.1.36
   CTP + R Mevalonate => CDP + H+ + R 5 Phosphomevalonate  (cytosol)
   Genes: WP_085993614.1

5. Mevalonate kinase  gtp, EC 2.7.1.36
   GTP + R Mevalonate => GDP + H+ + R 5 Phosphomevalonate  (cytosol)
   Genes: WP_085993614.1

6. Mevalonate kinase  utp, EC 2.7.1.36
   UTP + R Mevalonate => H+ + UDP + R 5 Phosphomevalonate  (cytosol)
   Genes: WP_085993614.1

Genes: WP_085993613.1, WP_085993614.1, WP_085993612.1

Subsystem: Sterol Biosynthesis